Coenzyme A biosynthesis in Thermanaerosceptrum fracticalcis

Class: Cofactor biosynthesis. Proteins placed by automatic annotation (unreviewed entries).

Sub-pathway: CoA from (R)-pantothenate
Step 1 of 5: pantothenate kinase (EC 2.7.1.33). Genes: coaX (BR63_14570, A0A7G6E5Q2)
  (R)-pantothenate + ATP = (R)-4'-phosphopantothenate + ADP + H(+) [RHEA:16373]
Step 3 of 5: phosphopantothenoylcysteine decarboxylase (EC 4.1.1.36); phosphopantothenate--cysteine ligase (CTP) (EC 6.3.2.5). Genes: coaBC (BR63_06505, A0A7G6E1P3)
  N-[(R)-4-phosphopantothenoyl]-L-cysteine + H(+) = (R)-4'-phosphopantetheine + CO2 [RHEA:16793]
  (R)-4'-phosphopantothenate + L-cysteine + CTP = N-[(R)-4-phosphopantothenoyl]-L-cysteine + CMP + diphosphate + H(+) [RHEA:19397]
Step 4 of 5: pantetheine-phosphate adenylyltransferase (EC 2.7.7.3). Genes: coaD (BR63_16195, A0A7G6E6G8)
  (R)-4'-phosphopantetheine + ATP + H(+) = 3'-dephospho-CoA + diphosphate [RHEA:19801]
Step 5 of 5: dephospho-CoA kinase (EC 2.7.1.24). Genes: coaE (BR63_00105, A0A7G6DYG5)
  3'-dephospho-CoA + ATP = ADP + CoA + H(+) [RHEA:18245]
